Organism: Clostridium lentum. Proteins placed by automatic annotation (unreviewed entries).

Member: glucosamine-1-phosphate N-acetyltransferase (EC 2.3.1.157); UDP-N-acetylglucosamine diphosphorylase (EC 2.7.7.23). Genes: glmU (H8R92_11060, A0A8I0AEK7)
  alpha-D-glucosamine 1-phosphate + acetyl-CoA = N-acetyl-alpha-D-glucosamine 1-phosphate + CoA + H(+) [RHEA:13725]
  N-acetyl-alpha-D-glucosamine 1-phosphate + UTP + H(+) = UDP-N-acetyl-alpha-D-glucosamine + diphosphate [RHEA:13509]

Pathway: LPS lipid A biosynthesis (bacterial outer membrane biogenesis) in Clostridium lentum.
